Organism: Eucalyptus grandis
Source: MapMan bin assignment (PLAZA 5.0)

Genes assigned to this bin (1):
- LOC104445131 (protein TIC 21, chloroplastic)

MapMan bin: Solute transport > carrier-mediated transport > plastidial iron permease (PIC1)
Identifier: 24.2.24
Parent bin: Solute transport > carrier-mediated transport
